Organism: Marchantia polymorpha
Source: MapMan bin assignment (MapMan store resource 538)

Genes assigned to this bin (1):
- mapoly0029s0012

MapMan bin: RNA processing > pre-RNA splicing > spliceosome assembly and disassembly > RNA helicase activities > RNA helicase (Sub2)
Identifier: 16.1.5.1.1
Parent bin: RNA processing > pre-RNA splicing > spliceosome assembly and disassembly > RNA helicase activities
